MapMan bin: Nucleotide metabolism > purines > catabolism > guanosine deaminase (GSDA)
Species: Trifolium pratense
Database: MapMan bin assignment (PLAZA 5.0)
Identifier: 6.1.5.2
Parent bin: Nucleotide metabolism > purines > catabolism

Genes assigned to this bin (5):
- TPR.G22656
- TPR.G11156
- TPR.G11150
- TPR.G1760
- TPR.G12724
